Pathway: Glycine, serine and threonine metabolism - Thermus sp. CCB_US3_UF1
KEGG pathway thc00260
Organism: Thermus sp. CCB_US3_UF1 (Prokaryotes > Bacteria > Deinococcota > Thermus)
Derived from the reference map by orthology, which does not show that the pathway is active here.
Class: Metabolism > Amino acid metabolism

## Threonine biosynthesis, aspartate => homoserine => threonine (module M00018, complete in this genome)
1) L-Aspartate => 4-Phospho-L-aspartate. ATP + L-Aspartate <=> ADP + 4-Phospho-L-aspartate (R00480, EC 2.7.2.4). Catalysed by aspartate kinase: TCCBUS3UF1_8000.
2) 4-Phospho-L-aspartate => L-Aspartate 4-semialdehyde. L-Aspartate 4-semialdehyde + Orthophosphate + NADP+ <=> 4-Phospho-L-aspartate + NADPH + H+ (R02291, EC 1.2.1.11). Catalysed by aspartate-semialdehyde dehydrogenase: TCCBUS3UF1_9130.
3) L-Aspartate 4-semialdehyde <=> L-Homoserine. L-Homoserine + NAD+ <=> L-Aspartate 4-semialdehyde + NADH + H+ (R01773, EC 1.1.1.3). Catalysed by homoserine dehydrogenase: TCCBUS3UF1_17600. Alternatively: L-Homoserine + NADP+ <=> L-Aspartate 4-semialdehyde + NADPH + H+ (R01775, EC 1.1.1.3). Catalysed by homoserine dehydrogenase: TCCBUS3UF1_17600.
4) L-Homoserine => O-Phospho-L-homoserine. ATP + L-Homoserine <=> ADP + O-Phospho-L-homoserine (R01771, EC 2.7.1.39). Catalysed by homoserine kinase: TCCBUS3UF1_6190.
5) O-Phospho-L-homoserine => L-Threonine. O-Phospho-L-homoserine + H2O <=> L-Threonine + Orthophosphate (R01466, EC 4.2.3.1). Catalysed by threonine synthase: TCCBUS3UF1_17590.

## Glycine cleavage system (module M00621, complete in this genome)
1) Glycine + Lipoylprotein <=> [Protein]-S8-aminomethyldihydrolipoyllysine + CO2 (R03425, EC 1.4.4.2). Catalysed by glycine cleavage system P protein (glycine dehydrogenase) subunit 1: TCCBUS3UF1_7830; glycine cleavage system P protein (glycine dehydrogenase) subunit 2: TCCBUS3UF1_7840.
2) [Protein]-S8-aminomethyldihydrolipoyllysine + Tetrahydrofolate <=> Dihydrolipoylprotein + 5,10-Methylenetetrahydrofolate + Ammonia (R04125, EC 2.1.2.10). Catalysed by glycine cleavage system T protein (aminomethyltransferase): TCCBUS3UF1_7810.
3) Dihydrolipoylprotein => Lipoylprotein. Dihydrolipoylprotein + NAD+ <=> Lipoylprotein + NADH + H+ (R03815, EC 1.8.1.4). Catalysed by dihydrolipoyl dehydrogenase: TCCBUS3UF1_20200, TCCBUS3UF1_20460.
4) From the substrate of step 2: Glycine + Tetrahydrofolate => Ammonia + 5,10-Methylenetetrahydrofolate. Glycine + Tetrahydrofolate + NAD+ <=> 5,10-Methylenetetrahydrofolate + Ammonia + CO2 + NADH + H+ (R01221, EC 1.4.1.27). Catalysed by glycine cleavage system P protein (glycine dehydrogenase) subunit 1: TCCBUS3UF1_7830; glycine cleavage system P protein (glycine dehydrogenase) subunit 2: TCCBUS3UF1_7840; dihydrolipoyl dehydrogenase: TCCBUS3UF1_20200, TCCBUS3UF1_20460; glycine cleavage system T protein (aminomethyltransferase): TCCBUS3UF1_7810; glycine cleavage system H protein: TCCBUS3UF1_7820.

## Serine biosynthesis, glycerate-3P => serine (module M00020, partly present)
1) 3-Phospho-D-glycerate <=> 3-Phosphonooxypyruvate. 3-Phospho-D-glycerate + NAD+ <=> 3-Phosphonooxypyruvate + NADH + H+ (R01513, EC 1.1.1.95). Catalysed by D-3-phosphoglycerate dehydrogenase / 2-oxoglutarate reductase: TCCBUS3UF1_12550.
2) 3-Phosphonooxypyruvate <=> O-Phospho-L-serine. Reaction R04173. No gene is listed for this step.
3) O-Phospho-L-serine => L-Serine. O-Phospho-L-serine + H2O <=> L-Serine + Orthophosphate (R00582, EC 3.1.3.3). Catalysed by phosphoserine phosphatase: TCCBUS3UF1_21450.

## Further reactions
Glycine <=> L-Serine. 5,10-Methylenetetrahydrofolate + Glycine + H2O <=> Tetrahydrofolate + L-Serine (R00945, EC 2.1.2.1). Catalysed by glycine hydroxymethyltransferase: TCCBUS3UF1_5210.
L-Serine => Pyruvate. L-Serine <=> Pyruvate + Ammonia (R00220, EC 4.3.1.17). Catalysed by L-serine dehydratase: TCCBUS3UF1_11000, TCCBUS3UF1_14690.
L-Threonine <=> Glycine. L-Threonine <=> Glycine + Acetaldehyde (R00751, EC 4.1.2.48). Catalysed by threonine aldolase: TCCBUS3UF1_10030.
Glycine <=> L-2-Amino-3-oxobutanoic acid. Acetyl-CoA + Glycine <=> CoA + L-2-Amino-3-oxobutanoic acid (R00371, EC 2.3.1.29). Catalysed by glycine C-acetyltransferase: TCCBUS3UF1_4360.
Glycine <=> Glyoxylate. Glycine + 2-Oxoglutarate <=> Glyoxylate + L-Glutamate (R00372, EC 2.6.1.44). Catalysed by alanine-glyoxylate transaminase / serine-glyoxylate transaminase / serine-pyruvate transaminase: TCCBUS3UF1_19850.
Glycine <=> L-Allothreonine. L-Allothreonine <=> Glycine + Acetaldehyde (R06171, EC 4.1.2.48). Catalysed by threonine aldolase: TCCBUS3UF1_10030.
L-Threonine => L-2-Amino-3-oxobutanoic acid. L-Threonine + NAD+ <=> L-2-Amino-3-oxobutanoic acid + NADH + H+ (R01465, EC 1.1.1.103). Catalysed by threonine 3-dehydrogenase: TCCBUS3UF1_8860.
L-Serine <=> Hydroxypyruvate. L-Serine + Pyruvate <=> Hydroxypyruvate + L-Alanine (R00585, EC 2.6.1.51). Catalysed by alanine-glyoxylate transaminase / serine-glyoxylate transaminase / serine-pyruvate transaminase: TCCBUS3UF1_19850.
L-Serine <=> Glycine. L-Serine + Glyoxylate <=> Hydroxypyruvate + Glycine (R00588, EC 2.6.1.45). Catalysed by alanine-glyoxylate transaminase / serine-glyoxylate transaminase / serine-pyruvate transaminase: TCCBUS3UF1_19850.
L-Serine => L-Tryptophan. L-Serine + Indoleglycerol phosphate <=> L-Tryptophan + D-Glyceraldehyde 3-phosphate + H2O (R02722, EC 4.2.1.20). Catalysed by tryptophan synthase alpha chain: TCCBUS3UF1_15900; tryptophan synthase beta chain: TCCBUS3UF1_15910.
D-Glycerate => 2-Phospho-D-glycerate. D-Glycerate + ATP <=> 2-Phospho-D-glycerate + ADP (R08572, EC 2.7.1.165). Catalysed by glycerate 2-kinase: TCCBUS3UF1_17210.
2-Phospho-D-glycerate <=> 3-Phospho-D-glycerate (R01518, EC 5.4.2.11, 5.4.2.12). Catalysed by 2,3-bisphosphoglycerate-dependent phosphoglycerate mutase: TCCBUS3UF1_1500, TCCBUS3UF1_21380; 2,3-bisphosphoglycerate-independent phosphoglycerate mutase: TCCBUS3UF1_18030.

## Modules complete in this genome
Threonine biosynthesis, aspartate => homoserine => threonine (M00018)
Glycine cleavage system (M00621)
